# Vesicle trafficking > post-Golgi trafficking > target membrane fusion > regulation > regulatory protein (VPS45)

Organism: Brassica oleracea
Source: MapMan bin assignment (PLAZA 5.0)

Genes assigned to this bin (3):
- BolC2t09452H
- BolC6t38256H
- BolC6t38277H

Identifier: 22.3.5.2.1
Parent bin: Vesicle trafficking > post-Golgi trafficking > target membrane fusion > regulation
